Organism: Viridothelium virens. Proteins placed by automatic annotation (unreviewed entries).

Member: small monomeric GTPase (EC 3.6.5.2). Genes: EV356DRAFT_524729 (A0A6A6HLZ2)
  GTP + H2O = GDP + phosphate + H(+) [RHEA:19669]
Other members. Genes: EV356DRAFT_571755 (A0A6A6GTH3), EV356DRAFT_580953 (A0A6A6GTZ5), EV356DRAFT_509881 (A0A6A6GWG6), EV356DRAFT_526809 (A0A6A6GYB8), EV356DRAFT_452401 (A0A6A6H070), EV356DRAFT_535110 (A0A6A6H1J0), EV356DRAFT_489504 (A0A6A6H2Q5), EV356DRAFT_449147 (A0A6A6H585), EV356DRAFT_482442 (A0A6A6HDU0), EV356DRAFT_573121 (A0A6A6HKW3), EV356DRAFT_504266 (A0A6A6HM94), EV356DRAFT_478602 (A0A6A6HMX3), EV356DRAFT_99017 (A0A6A6HN43), EV356DRAFT_11292 (A0A6A6HQK6)

Pathway: protein ubiquitination (protein modification) in Viridothelium virens.
